A KEGG organism pathway
Organism: Corynebacterium vitaeruminis (Prokaryotes > Bacteria > Actinomycetota > Corynebacterium)
Projected from a reference pathway through KEGG orthologs, so not all of it need apply to this organism.

Reaction sequence 1:
(1) L-Glutamate => N-Acetyl-L-glutamate. Acetyl-CoA + L-Glutamate <=> CoA + N-Acetyl-L-glutamate (R00259, EC 2.3.1.1). Catalysed by glutamate N-acetyltransferase / amino-acid N-acetyltransferase: argJ (B843_06585); N-acetylglutamate synthase: B843_11385.
(2) N-Acetyl-L-glutamate => N-Acetyl-L-glutamate 5-phosphate. ATP + N-Acetyl-L-glutamate <=> ADP + N-Acetyl-L-glutamate 5-phosphate (R02649, EC 2.7.2.8). Catalysed by acetylglutamate kinase: B843_06590.
(3) N-Acetyl-L-glutamate 5-phosphate => N-Acetyl-L-glutamate 5-semialdehyde. N-Acetyl-L-glutamate 5-semialdehyde + Orthophosphate + NADP+ <=> N-Acetyl-L-glutamate 5-phosphate + NADPH + H+ (R03443, EC 1.2.1.38). Catalysed by N-acetyl-gamma-glutamyl-phosphate reductase: argC (B843_06580).
(4) N-Acetyl-L-glutamate 5-semialdehyde => N-Acetylornithine. N-Acetylornithine + 2-Oxoglutarate <=> N-Acetyl-L-glutamate 5-semialdehyde + L-Glutamate (R02283, EC 2.6.1.11). Catalysed by acetylornithine/N-succinyldiaminopimelate aminotransferase: argD (B843_06595).
(5) N-Acetylornithine <=> L-Ornithine. N-Acetylornithine + L-Glutamate <=> L-Ornithine + N-Acetyl-L-glutamate (R02282, EC 2.3.1.35). Catalysed by glutamate N-acetyltransferase / amino-acid N-acetyltransferase: argJ.

Reaction sequence 2:
(1) Carbamoyl phosphate + L-Ornithine => L-Citrulline. Carbamoyl phosphate + L-Ornithine <=> Orthophosphate + L-Citrulline (R01398, EC 2.1.3.3). Catalysed by ornithine carbamoyltransferase: B843_06600.
(2) L-Citrulline + L-Aspartate => N-(L-Arginino)succinate. ATP + L-Citrulline + L-Aspartate <=> AMP + Diphosphate + N-(L-Arginino)succinate (R01954, EC 6.3.4.5). Catalysed by argininosuccinate synthase: B843_06610.
(3) N-(L-Arginino)succinate => L-Arginine + Fumarate. N-(L-Arginino)succinate <=> Fumarate + L-Arginine (R01086, EC 4.3.2.1). Catalysed by argininosuccinate lyase: B843_06615.

Reaction sequence 3 (genes listed for only part of it):
(1) Ammonia => L-Glutamine. ATP + L-Glutamate + Ammonia <=> ADP + Orthophosphate + L-Glutamine (R00253, EC 6.3.1.2). Catalysed by glutamine synthetase: B843_09210, B843_09290.
(2) L-Glutamine => Carbamoyl phosphate. 2 ATP + L-Glutamine + HCO3- + H2O <=> 2 ADP + Orthophosphate + L-Glutamate + Carbamoyl phosphate (R00575, EC 6.3.5.5). Catalysed by carbamoyl-phosphate synthase large subunit: carB (B843_07530); carbamoyl-phosphate synthase small subunit: B843_07535.
(3) Carbamoyl phosphate => L-Citrulline. Reaction R01398 (B843_06600), as in step 1 of reaction sequence 2.
(4) L-Citrulline => N-(L-Arginino)succinate. Reaction R01954 (B843_06610), as in step 2 of reaction sequence 2.
(5) N-(L-Arginino)succinate => L-Arginine. Reaction R01086 (B843_06615), as in step 3 of reaction sequence 2.
(6) L-Arginine => CO2 + Ammonia. Reaction R13308. No gene is listed for this step.

Further reactions:
  L-Glutamate <=> Ammonia. L-Glutamate + NADP+ + H2O <=> 2-Oxoglutarate + Ammonia + NADPH + H+ (R00248, EC 1.4.1.4). Catalysed by glutamate dehydrogenase (NADP+): B843_08630.
  L-Glutamine => Ammonia. L-Glutamine + H2O <=> L-Glutamate + Ammonia (R00256, EC 6.3.5.5). Catalysed by carbamoyl-phosphate synthase large subunit: carB; carbamoyl-phosphate synthase small subunit: B843_07535.
  Urea => Ammonia + HCO3-. Urea + 2 H2O <=> HCO3- + 2 Ammonia (R13420, EC 3.5.1.5). Catalysed by urease subunit alpha: ureC (B843_01145); urease subunit beta: B843_01150; urease subunit gamma: B843_01155.
  2-Oxoglutarate => L-Glutamate. L-Alanine + 2-Oxoglutarate <=> Pyruvate + L-Glutamate (R00258, EC 2.6.1.2). Catalysed by alanine-synthesizing transaminase: B843_11885.

Compounds on the reference map, across all species:
CO2; Ammonia; L-Glutamate; 2-Oxoglutarate; L-Aspartate; L-Arginine; L-Glutamine; L-Ornithine; Urea; Fumarate; Carbamoyl phosphate; L-Citrulline; N-Acetylornithine; N-Acetyl-L-glutamate; Urea-1-carboxylate; N-Acetyl-L-glutamate 5-semialdehyde; N-(L-Arginino)succinate; N-Acetyl-L-glutamate 5-phosphate; N-Acetyl-L-citrulline; LysW-L-glutamate; LysW-L-glutamyl 5-phosphate; LysW-L-glutamate 5-semialdehyde; LysW-L-ornithine

Name of this pathway: Arginine biosynthesis - Corynebacterium vitaeruminis
KEGG pathway cvt00220
Class: Metabolism > Amino acid metabolism

Modules complete in this genome:
  Ornithine biosynthesis, glutamate => ornithine (M00028)
  Arginine biosynthesis, ornithine => arginine (M00844)

Related pathways:
  Citrate cycle (TCA cycle); Pyrimidine metabolism; Alanine, aspartate and glutamate metabolism; Arginine and proline metabolism; D-Amino acid metabolism; Nitrogen metabolism
